MapMan bin: Photosynthesis > photorespiration > glycine decarboxylase complex > dihydrolipoyl dehydrogenase component L-protein
Species: Zea mays
Database: MapMan bin assignment (MapMan store resource 537)
Identifier: 1.3.4.3
Parent bin: Photosynthesis > photorespiration > glycine decarboxylase complex

Genes assigned to this bin (2):
- LOC100501719 (Dihydrolipoyl dehydrogenase)
- LOC103650140 (dihydrolipoyl dehydrogenase 1, mitochondrial)
